Pathway: Flagellar assembly - Enterobacter kobei ENHKU01
KEGG pathway eno02040
Organism: Enterobacter kobei ENHKU01 (Prokaryotes > Bacteria > Enterobacteria > Enterobacter)
Genes are placed on KEGG's reference pathway by orthology. The organism may not use every step.
Only part of this genome's gene assignments is listed here.
Class: Cellular Processes > Cell motility

[Genes]
- flgA (ECENHK_08430): flagellar basal body P-ring formation protein FlgA [K02386]
- flgB (ECENHK_08435): flagellar basal-body rod protein FlgB [K02387]
- flgC (ECENHK_08440): flagellar basal-body rod protein FlgC [K02388]
- flgD (ECENHK_08445): flagellar basal-body rod modification protein FlgD [K02389]
- flgE (ECENHK_08450): flagellar hook protein FlgE [K02390]
- flgF (ECENHK_08455): flagellar basal-body rod protein FlgF [K02391]
- flgH (ECENHK_08465): flagellar L-ring protein FlgH [K02393]
- flgI (ECENHK_08470): flagellar P-ring protein FlgI [K02394]
- flgJ (ECENHK_08475): peptidoglycan hydrolase FlgJ [K02395]
- flgK (ECENHK_08480): flagellar hook-associated protein 1 [K02396]
- flgL (ECENHK_08485): flagellar hook-associated protein 3 FlgL [K02397]
- ECENHK_08425: anti-sigma28 factor FlgM [K02398]
- flhA (ECENHK_13765): flagellar biosynthesis protein FlhA [K02400]
- flhB (ECENHK_13770): flagellar biosynthesis protein FlhB [K02401]
- fliA (ECENHK_14040): RNA polymerase sigma factor FliA [K02405]
- fliD (ECENHK_14055): flagellar hook-associated protein 2 [K02407]
- fliE (ECENHK_14080): flagellar hook-basal body complex protein FliE [K02408]
- fliF (ECENHK_14085): flagellar M-ring protein FliF [K02409]
- fliG (ECENHK_14090): flagellar motor switch protein FliG [K02410]
- fliH (ECENHK_14095): flagellar assembly protein FliH [K02411]
- fliI (ECENHK_14100): flagellum-specific ATP synthase [K02412; EC 7.4.2.8]
- fliJ (ECENHK_14105): flagellar protein FliJ [K02413]
- fliL (ECENHK_14115): flagellar protein FliL [K02415]
- fliM (ECENHK_14120): flagellar motor switch protein FliM [K02416]
- fliN (ECENHK_14125): flagellar motor switch protein FliN [K02417]
- fliP (ECENHK_14135): flagellar biosynthesis protein FliP [K02419]
- fliR (ECENHK_14145): flagellar biosynthesis protein FliR [K02421]
- fliS (ECENHK_14060): flagellar secretion chaperone FliS [K02422]
- ECENHK_14030: cystine transporter subunit [K02424]
- ECENHK_13870: flagellar motor protein MotA [K02556]
- motB (ECENHK_13865): flagellar motor protein MotB [K02557]
- ECENHK_13760: flagellar protein flhE [K03516]
